Carnitine metabolism in Streptomyces pactum

Class: Amine and polyamine metabolism. Proteins placed by automatic annotation (unreviewed entries).

Member: carnitine 3-dehydrogenase (EC 1.1.1.108). Genes: B1H29_33285 (A0A1S6JH84)
  carnitine + NAD(+) = 3-dehydrocarnitine + NADH + H(+) [RHEA:19265]
